One subsystem of BMID000000141998_fly (Mouse-GEM), a genome-scale metabolic model of Drosophila melanogaster: 10 reactions and 16 genes.
The model file names no subsystems; reactions are grouped by the subsystem or pathway that their identifiers have in BiGG, VMH, KEGG or MetaCyc, so a group may be only a fragment of its pathway.

1. 1 H(+) + 1 NADH(2-) + 1 methylglyoxal = 1 lactaldehyde + 1 NAD(+), EC 1.1.1.21
   H(+) + NADH(2-) + methylglyoxal => NAD(+) + lactaldehyde  (intracellular)
   Genes: Dmel_CG10863_i or Dmel_CG12766_i or Dmel_CG6083_i or Dmel_CG6084_i or Dmel_CG6084_2_i or Dmel_CG9436_i
   KEGG R02531
   Note: KEGG: R02531
MXNREF: MNXR15070
SEED: rxn01835

2. 1 H(+) + 1 NADH(2-) + 1 (R)-methylmalonyl-CoA(5-) = 1 CoA + 1 NAD(+) + 1 (S)-methylmalonate semialdehyde, EC 1.2.1.18
   H(+) + NADH(2-) + (R)-methylmalonyl-CoA(5-) => NAD(+) + CoA + (S)-methylmalonate semialdehyde  (intracellular)
   Genes: Dmel_CG17896_i
   KEGG R03381
   Note: BIGG: MMTSADm
KEGG: R03381
MXNREF: MNXR15324
SEED: rxn02424

3. 1 H(+) + 1 AMP + 1 propionyl-CoA(4-) = 1 CoA + 1 propanoyl-AMP(1-), EC 6.2.1.1, 6.2.1.17
   H(+) + AMP + propionyl-CoA(4-) <=> CoA + propanoyl-AMP(1-)  (intracellular)
   Genes: Dmel_CG6432_i or Dmel_CG9390_i or Dmel_CG9390_2_i or Dmel_CG9390_3_i
   KEGG R00926
   Note: BIOPATH: RXN00421
KEGG: R00926
MXNREF: MNXR5630
SEED: rxn00675

4. 1 H(+) + 1 ATP + 1 propionate = 1 diphosphate(3-) + 1 propanoyl-AMP(1-), EC 2.8.3.1, 6.2.1.1, 6.2.1.17
   H(+) + ATP + propionate <=> diphosphate(3-) + propanoyl-AMP(1-)  (intracellular)
   Genes: Dmel_CG6432_i or Dmel_CG9390_i or Dmel_CG9390_2_i or Dmel_CG9390_3_i
   KEGG R01354
   Note: BIOPATH: RXN00894, RXN01033
KEGG: R01354
MXNREF: MNXR5887
SEED: rxn00986

5. 1 Electron-transferring flavoprotein + 1 propionyl-CoA(4-) = 1 a reduced electron-transfer flavoprotein + 1 acryloyl-CoA(4-), EC 1.3.8.7, 1.3.99.3
   Electron-transferring flavoprotein + propionyl-CoA(4-) <=> a reduced electron-transfer flavoprotein + acryloyl-CoA(4-)  (intracellular)
   Genes: Dmel_CG12262_i or Dmel_CG12262_2_i
   KEGG R04432
   Note: KEGG: R04432
MXNREF: MNXR59645
SEED: rxn06691

6. 1 H2O + 1 acryloyl-CoA(4-) = 1 lactoyl-CoA(4-), EC 4.2.1.54
   H2O + acryloyl-CoA(4-) <=> lactoyl-CoA(4-)  (intracellular)
   KEGG R02963
   Note: BRENDA: BR3400
KEGG: R02963
METACYC: LACTOYL-COA-DEHYDRATASE-RXN, RXN-9986
MXNREF: MNXR5629
RHEA: 21056, 21057, 21058, 21059, 34691, 34692, 34693, 34694
SEED: rxn02123

7. 1 H(+) + 1 NADH(2-) + 1 2-oxobutanoate = 1 2-hydroxybutyrate + 1 NAD(+), EC 1.1.1.27
   H(+) + NADH(2-) + 2-oxobutanoate => NAD(+) + 2-hydroxybutyrate  (intracellular)
   Genes: Dmel_CG10160_i or Dmel_CG10160_2_i or Dmel_CG13334_i
   KEGG R01000
   Note: BIGG: 2HBO
BIOPATH: RXN01249
KEGG: R01000
MXNREF: MNXR96
SEED: rxn00741

8. 1 H(+) + 1 malonyl-CoA(5-) + 1 NADPH = 1 CoA + 1 3-oxopropanoate + 1 NADP(+), EC 1.2.1.-, 1.2.1.18, 1.2.1.75
   H(+) + NADPH + malonyl-CoA(5-) <=> NADP(+) + CoA + 3-oxopropanoate  (intracellular)
   Genes: Dmel_CG17896_i
   KEGG R00740
   Note: BRENDA: BR49113, BS189113
KEGG: R00740
MXNREF: MNXR8994
RHEA: 26446, 26447, 26448, 26449
SEED: rxn00532

9. 1 H(+) + 1 methylglyoxal + 1 NADPH = 1 hydroxyacetone + 1 NADP(+), EC 1.1.1.-
   H(+) + NADPH + methylglyoxal <=> NADP(+) + hydroxyacetone  (intracellular)
   KEGG R02528
   Note: BIGG: ALR2
KEGG: R02528
METACYC: RXN0-4281
MXNREF: MNXR683
RHEA: 27986, 27987, 27988, 27989
SEED: rxn01832

10. 1 ATP + 1 propionate = 1 propanoyl phosphate + 1 ADP, EC 2.7.2.1, 2.7.2.15
   ATP + propionate <=> ADP + propanoyl phosphate  (intracellular)
   KEGG R01353
   Note: BIGG: PPAKr
BRENDA: BR48584
KEGG: R01353
METACYC: PROPKIN-RXN, RXN-7958
MXNREF: MNXR4375
RHEA: 23148, 23149, 23150, 23151
SEED: rxn00985
UPA: UCR01353, UER00510

Subsystem: Propanoate metabolism